Thiamine diphosphate biosynthesis in Hydrogenophaga pseudoflava

Class: Cofactor biosynthesis. Proteins placed by automatic annotation (unreviewed entries).

Sub-pathway: thiamine diphosphate from thiamine phosphate
Step 1 of 1: thiamine-phosphate kinase (EC 2.7.4.16). Genes: thiL (HPF_21645, A0A4P6X966)
  thiamine phosphate + ATP = thiamine diphosphate + ADP [RHEA:15913]

Not placed at a step:
Member: phosphomethylpyrimidine synthase (EC 4.1.99.17). Genes: thiC (HPF_05630, A0A4P6X0U9)
  5-amino-1-(5-phospho-beta-D-ribosyl)imidazole + S-adenosyl-L-methionine = 4-amino-2-methyl-5-(phosphooxymethyl)pyrimidine + CO + 5'-deoxyadenosine + formate + L-methionine + 3 H(+) [RHEA:24840]
Member: thiazole synthase (EC 2.8.1.10). Genes: thiG (HPF_05595, A0A4P6WUK2)
  [ThiS sulfur-carrier protein]-C-terminal-Gly-aminoethanethioate + 2-iminoacetate + 1-deoxy-D-xylulose 5-phosphate = [ThiS sulfur-carrier protein]-C-terminal Gly-Gly + 2-[(2R,5Z)-2-carboxy-4-methylthiazol-5(2H)-ylidene]ethyl phosphate + 2 H2O + H(+) [RHEA:26297]
Other members. Genes: thiD1 (HPF_04475, A0A4P6WWU4), thiD2 (HPF_05590, A0A4P6WXG6)
